# Fructose and mannose metabolism - Vibrio spartinae
KEGG pathway vsr00051
Organism: Vibrio spartinae (Prokaryotes > Bacteria > other Gammaproteobacteria > Vibrio)
Derived from the reference map by orthology, which does not show that the pathway is active here.
Class: Metabolism > Carbohydrate metabolism

[GDP-Man biosynthesis, Fru-6P => GDP-Man (module M01000, complete in this genome)]
Step 1: D-Fructose 6-phosphate <=> D-Mannose 6-phosphate. D-Mannose 6-phosphate <=> D-Fructose 6-phosphate (R00772, EC 5.3.1.8). Catalysed by mannose-6-phosphate isomerase: manA_4 (Vspart_03146); mannose-1-phosphate guanylyltransferase / mannose-6-phosphate isomerase: manC1 (Vspart_00162).
Step 2: D-Mannose 6-phosphate <=> D-Mannose 1-phosphate (R01818, EC 5.4.2.8). Catalysed by phosphomannomutase: algC (Vspart_00163), pgcA (Vspart_04491).
Step 3: D-Mannose 1-phosphate => GDP-mannose. GTP + D-Mannose 1-phosphate <=> Diphosphate + GDP-mannose (R00885, EC 2.7.7.13). Catalysed by mannose-1-phosphate guanylyltransferase / mannose-6-phosphate isomerase: manC1.

[Further reactions]
  GDP-4-dehydro-6-deoxy-D-mannose => GDP-L-fucose. GDP-L-fucose + NADP+ <=> GDP-4-dehydro-6-deoxy-D-mannose + NADPH + H+ (R05692, EC 1.1.1.271). Catalysed by GDP-L-fucose synthase: fcl (Vspart_00201).
  D-Fructose => D-Fructose 6-phosphate. ATP + D-Fructose <=> ADP + D-Fructose 6-phosphate (R00760, EC 2.7.1.4). Catalysed by fructokinase: kdgK_1 (Vspart_02131), mak_1 (Vspart_02745), gmuE (Vspart_03488).
  D-Fructose 6-phosphate => D-Fructose 1,6-bisphosphate. ATP + D-Fructose 6-phosphate <=> ADP + D-Fructose 1,6-bisphosphate (R00756, EC 2.7.1.11). Catalysed by 6-phosphofructokinase 1: pfkA_1 (Vspart_00251), pfkA_2 (Vspart_00866).
  D-Fructose 1,6-bisphosphate => D-Fructose 6-phosphate. D-Fructose 1,6-bisphosphate + H2O <=> D-Fructose 6-phosphate + Orthophosphate (R00762, EC 3.1.3.11). Catalysed by fructose-1,6-bisphosphatase II: glpX (Vspart_00252); fructose-1,6-bisphosphatase I: fbp (Vspart_00397).
  D-Fructose 1,6-bisphosphate <=> D-Glyceraldehyde 3-phosphate. D-Fructose 1,6-bisphosphate <=> Glycerone phosphate + D-Glyceraldehyde 3-phosphate (R01068, EC 4.1.2.13). Catalysed by fructose-bisphosphate aldolase, class II: fba (Vspart_00863), fbaA (Vspart_02844), kbaY_1 (Vspart_03219), kbaY_2 (Vspart_03489), gatY (Vspart_03490).
  D-Glyceraldehyde 3-phosphate <=> Glycerone phosphate (R01015, EC 5.3.1.1). Catalysed by triosephosphate isomerase (TIM): tpiA (Vspart_00269).
  D-Fructose 1-phosphate <=> Glycerone phosphate + D-Glyceraldehyde (R02568, EC 4.1.2.13). Catalysed by fructose-bisphosphate aldolase, class II: fba, fbaA, kbaY_1, kbaY_2, gatY.
  D-Fructose 1-phosphate => D-Fructose 1,6-bisphosphate. ATP + D-Fructose 1-phosphate <=> ADP + D-Fructose 1,6-bisphosphate (R13203, EC 2.7.1.56). Catalysed by 1-phosphofructokinase: lacC (Vspart_04120).
  D-Fructose => D-Fructose 1-phosphate. Protein N(pi)-phospho-L-histidine + D-Fructose <=> Protein histidine + D-Fructose 1-phosphate (R03232, EC 2.7.1.202). Catalysed by fructose PTS system EIIA component: hrsA_2 (Vspart_02748), manP_4 (Vspart_03493); fructose PTS system EIIB component: manP_1 (Vspart_00811), manP_3 (Vspart_03492); fructose PTS system EIIBC or EIIC component: fruA_1 (Vspart_02749), fruA_2 (Vspart_03491), fruA_3 (Vspart_04121).
  1,4-beta-D-Mannan => D-Mannose. 1,4-beta-D-Mannan + (n-1) H2O <=> n D-Mannose (R01332, EC 3.2.1.78). Catalysed by mannan endo-1,4-beta-mannosidase: manA_1 (Vspart_00311).
  alpha-D-Glucose <=> D-Fructose (R00878, EC 5.3.1.5). Catalysed by xylose isomerase: xylA (Vspart_04137).
  D-Sorbitol => Sorbitol 6-phosphate. Protein N(pi)-phospho-L-histidine + D-Sorbitol <=> Protein histidine + Sorbitol 6-phosphate (R05820, EC 2.7.1.198). Catalysed by glucitol/sorbitol PTS system EIIA component: Vspart_04250, Vspart_04256; glucitol/sorbitol PTS system EIIB component: srlE_1 (Vspart_03372), srlE_2 (Vspart_04251), srlE_3 (Vspart_04257); glucitol/sorbitol PTS system EIIC component: srlA_1 (Vspart_03371), srlA_2 (Vspart_04252), srlA_3 (Vspart_04258).
  Sorbitol 6-phosphate <=> D-Fructose 6-phosphate. Sorbitol 6-phosphate + NAD+ <=> D-Fructose 6-phosphate + NADH + H+ (R07133, EC 1.1.1.140). Catalysed by sorbitol-6-phosphate 2-dehydrogenase: srlD (Vspart_04255).
  L-Fuculose 1-phosphate => (S)-Lactaldehyde + Glycerone phosphate. L-Fuculose 1-phosphate <=> Glycerone phosphate + (S)-Lactaldehyde (R02262, EC 4.1.2.17). Catalysed by L-fuculose-phosphate aldolase: fucA (Vspart_03370).
  D-Mannitol 1-phosphate <=> D-Fructose 6-phosphate. D-Mannitol 1-phosphate + NAD+ <=> D-Fructose 6-phosphate + NADH + H+ (R00758, EC 1.1.1.17). Catalysed by mannitol-1-phosphate 5-dehydrogenase: mtlD (Vspart_03470).
  D-Mannitol 1-phosphate <=> Mannitol. D-Mannitol 1-phosphate + H2O <=> Mannitol + Orthophosphate (R02167, EC 3.1.3.22). Catalysed by mannitol-1-/sugar-/sorbitol-6-phosphatase: yfbT (Vspart_02300); mannitol-1-/sugar-/sorbitol-6-/2-deoxyglucose-6-phosphatase: yniC (Vspart_01798).
  Mannitol => D-Mannitol 1-phosphate. Protein N(pi)-phospho-L-histidine + Mannitol <=> Protein histidine + D-Mannitol 1-phosphate (R02704, EC 2.7.1.197). Catalysed by mannitol PTS system EIICBA or EIICB component: mtlA (Vspart_03471).

[Modules complete in this genome]
  GDP-Man biosynthesis, Fru-6P => GDP-Man (M01000)
